A KEGG organism pathway
Organism: Lentzea xerophila (Prokaryotes > Bacteria > Actinomycetota > Lentzea)
Projected from a reference pathway through KEGG orthologs, so not all of it need apply to this organism.
Only part of this genome's gene assignments is listed here.

Reactions
* Phosphatidylcholine => Choline phosphate + 1,2-Diacyl-sn-glycerol. Phosphatidylcholine + H2O <=> 1,2-Diacyl-sn-glycerol + Choline phosphate (R01312, EC 3.1.4.3). Catalysed by phospholipase C: sph (ACRSBM_19790).
* sn-Glycero-3-phosphocholine => sn-Glycerol 3-phosphate + Choline. sn-Glycero-3-phosphocholine + H2O <=> Choline + sn-Glycerol 3-phosphate (R01030, EC 3.1.4.46). Catalysed by glycerophosphoryl diester phosphodiesterase: ACRSBM_39790.
* 1-Acyl-sn-glycerol 3-phosphate => Phosphatidate. Phosphatidate + CoA <=> 1-Acyl-sn-glycerol 3-phosphate + Acyl-CoA (R02241, EC 2.3.1.51). Catalysed by 1-acyl-sn-glycerol-3-phosphate acyltransferase: ACRSBM_28330, ACRSBM_29935, ACRSBM_30050.
* Phosphatidylethanolamine => Ethanolamine phosphate + 1,2-Diacyl-sn-glycerol. Phosphatidylethanolamine + H2O <=> 1,2-Diacyl-sn-glycerol + Ethanolamine phosphate (R02052, EC 3.1.4.3). Catalysed by phospholipase C: sph.
* sn-Glycero-3-phosphoethanolamine => Ethanolamine + sn-Glycerol 3-phosphate. sn-Glycero-3-phosphoethanolamine + H2O <=> Ethanolamine + sn-Glycerol 3-phosphate (R01470, EC 3.1.4.46). Catalysed by glycerophosphoryl diester phosphodiesterase: ACRSBM_39790.
* CDP-diacylglycerol => Phosphatidylglycerophosphate. CDP-diacylglycerol + sn-Glycerol 3-phosphate <=> CMP + Phosphatidylglycerophosphate (R01801, EC 2.7.8.5). Catalysed by CDP-diacylglycerol---glycerol-3-phosphate 3-phosphatidyltransferase: pgsA (ACRSBM_05415).
* Phosphatidylglycerol => 1,2-Diacyl-sn-glycerol + 1,2-Diacyl-sn-glycerol. Phosphatidylglycerol + H2O <=> 1,2-Diacyl-sn-glycerol + sn-Glycerol 3-phosphate (R02027, EC 3.1.4.3). Catalysed by phospholipase C: sph.

This pathway is Glycerophospholipid metabolism - Lentzea xerophila.
KEGG pathway lxr00564
Class: Metabolism > Lipid metabolism
